Organism: Brachypodium distachyon
Source: MapMan bin assignment (PLAZA 5.0)

Genes assigned to this bin (2):
- LOC100840125 (plastidial lipoyltransferase 2)
- LOC100842681 (octanoyltransferase)

MapMan bin: Coenzyme metabolism > lipoic acid biosynthesis > lipoyltransferase
Identifier: 7.15.2
Parent bin: Coenzyme metabolism > lipoic acid biosynthesis
